One subsystem of EMBL GEMs Plautia stali symbiont, a genome-scale metabolic model of Plautia stali symbiont: 3 reactions and 3 genes.
The model file names no subsystems; reactions are grouped by the subsystem or pathway that their identifiers have in BiGG, VMH, KEGG or MetaCyc, so a group may be only a fragment of its pathway.

reaction | equation | compartment | EC | gene rule | PMID
Glutaminase | L-Glutamine + H2O => L-Glutamate + Ammonium | periplasm | 6.3.5.5 | WP_010618761.1 | -
Glutamine synthetase | ATP + L-Glutamate + Ammonium => ADP + L-Glutamine + H+ + Phosphate | cytosol | 6.3.1.2 | WP_010618879.1 | -
Glutaminase | L-Glutamine + H2O => L-Glutamate + Ammonium | cytosol | 6.3.5.5 | WP_022547796.1 | -

Genes: WP_010618879.1, WP_022547796.1, WP_010618761.1

Subsystem: Glutamate metabolism